Organism: Sulfurospirillum halorespirans DSM 13726. Proteins placed by automatic annotation (unreviewed entries).

Sub-pathway: 5-phospho-alpha-D-ribose 1-diphosphate from D-ribose 5-phosphate (route I)
Step 1 of 1: ribose-phosphate diphosphokinase (EC 2.7.6.1). Genes: prs (SHALO_0392, A0A1D7TGR8)
  D-ribose 5-phosphate + ATP = 5-phospho-alpha-D-ribose 1-diphosphate + AMP + H(+) [RHEA:15609]

Pathway: 5-phospho-alpha-D-ribose 1-diphosphate biosynthesis (metabolic intermediate biosynthesis) in Sulfurospirillum halorespirans DSM 13726.
